Regulon: OB07G31840 targets
Species: Oryza brachyantha
Database: PlantRegMap
Method: promoter motif matches that lie in conserved elements or pass the FunTFBS conservation filter

Targets with a functional binding site (FunTFBS) (12):
OB05G25670, OB06G17490, OB08G29280, OB05G11470, OB06G28340, OB06G21190, OB03G12680, OB03G37780, OB05G13900, OB01G54570, OB06G17480, OB06G22080

Targets with a motif in a conserved element (91):
OB03G22270, EPlOBRG00000001503, OB05G29210, EPlOBRG00000000656, OB01G46900, OB01G49470, OB06G15830, OB06G29870, OB02G34070, OB10G13370, EPlOBRG00000001502, OB07G28470, OB02G30240, OB01G27230, OB04G32550, OB11G13400, OB08G23930, OB10G14980, OB11G12230, OB02G45460, OB04G10360, OB07G27520, OB05G30930, OB01G39800, OB01G27210,
OB05G29760, OB03G32330, OB12G12700, OB03G28840, OB09G21780, OB10G26930, OB04G34420, OB01G40580, OB09G25100, OB01G41070, EPlOBRG00000001504, OB04G12210, OB10G10270, OB02G40770, OB07G19750, OB05G30550, OB06G17240, OB05G29620, OB02G18840, OB01G48480, OB07G28460, EPlOBRG00000001501, OB08G14500, OB02G15810, OB09G21910,
OB03G25470, EPlOBRG00000000812, OB01G36890, OB02G33220, OB01G29020, OB07G14530, OB05G13320, OB08G23100, OB03G46080, OB07G30320, OB01G46750, OB06G34500, OB05G20530, OB03G31360, OB02G22770, OB01G36740, OB01G50890, OB03G19380, OB05G26210, OB04G12850, OB02G30650, OB08G23000, OB07G32370, OB02G36640, OB03G32550,
OB09G10280, OB09G25620, OB04G31950, OB10G20610, OB03G19370, OB02G36660, OB03G36620, OB01G54580, OB04G34440, EPlOBRG00000001505, OB06G23120, OB01G31650, OB01G29290, OB02G40080, OB01G46890, OB12G13740
